Tetrahydrofolylpolyglutamate biosynthesis in Venturia inaequalis

Class: Cofactor biosynthesis. Proteins placed by automatic annotation (unreviewed entries).

Member: tetrahydrofolate synthase (EC 6.3.2.17). Genes: EG327_008804 (A0A8H3YWD5)
  (6S)-5,6,7,8-tetrahydrofolyl-(gamma-L-Glu)(n) + L-glutamate + ATP = (6S)-5,6,7,8-tetrahydrofolyl-(gamma-L-Glu)(n+1) + ADP + phosphate + H(+) [RHEA:10580]
Member: dihydrofolate synthase (EC 6.3.2.12). Genes: EG327_002985 (A0A8H3Z7Q3)
  7,8-dihydropteroate + L-glutamate + ATP = 7,8-dihydrofolate + ADP + phosphate + H(+) [RHEA:23584]
